Pathway: Lysine biosynthesis - Priestia filamentosa
KEGG pathway beo00300
Organism: Priestia filamentosa (Prokaryotes > Bacteria > Bacilli > Priestia)
Projected from a reference pathway through KEGG orthologs, so not all of it need apply to this organism.
Class: Metabolism > Amino acid metabolism

Lysine biosynthesis, acetyl-DAP pathway, aspartate => lysine (module M00525, complete in this genome):
Step 1: L-Aspartate => 4-Phospho-L-aspartate. ATP + L-Aspartate <=> ADP + 4-Phospho-L-aspartate (R00480, EC 2.7.2.4). Catalysed by aspartate kinase: BEH_16255, BEH_17935, BEH_20960.
Step 2: 4-Phospho-L-aspartate => L-Aspartate 4-semialdehyde. L-Aspartate 4-semialdehyde + Orthophosphate + NADP+ <=> 4-Phospho-L-aspartate + NADPH + H+ (R02291, EC 1.2.1.11). Catalysed by aspartate-semialdehyde dehydrogenase: BEH_17940.
Step 3: L-Aspartate 4-semialdehyde => (2S,4S)-4-Hydroxy-2,3,4,5-tetrahydrodipicolinate. L-Aspartate 4-semialdehyde + Pyruvate <=> (2S,4S)-4-Hydroxy-2,3,4,5-tetrahydrodipicolinate + H2O (R10147, EC 4.3.3.7). Catalysed by 4-hydroxy-tetrahydrodipicolinate synthase: BEH_08260, BEH_12005, BEH_12555, BEH_14065, BEH_17930, BEH_24735.
Step 4: (2S,4S)-4-Hydroxy-2,3,4,5-tetrahydrodipicolinate => 2,3,4,5-Tetrahydrodipicolinate. 2,3,4,5-Tetrahydrodipicolinate + NAD+ + H2O <=> (2S,4S)-4-Hydroxy-2,3,4,5-tetrahydrodipicolinate + NADH + H+ (R04198, EC 1.17.1.8). Catalysed by 4-hydroxy-tetrahydrodipicolinate reductase: BEH_05410. Alternatively: 2,3,4,5-Tetrahydrodipicolinate + NADP+ + H2O <=> (2S,4S)-4-Hydroxy-2,3,4,5-tetrahydrodipicolinate + NADPH + H+ (R04199, EC 1.17.1.8). Catalysed by 4-hydroxy-tetrahydrodipicolinate reductase: BEH_05410.
Step 5: 2,3,4,5-Tetrahydrodipicolinate => N-Acetyl-L-2-amino-6-oxopimelate. 2,3,4,5-Tetrahydrodipicolinate + Acetyl-CoA + H2O <=> N-Acetyl-L-2-amino-6-oxopimelate + CoA (R04364, EC 2.3.1.89). Catalysed by tetrahydrodipicolinate N-acetyltransferase: BEH_05170.
Step 6: N-Acetyl-L-2-amino-6-oxopimelate => N6-Acetyl-LL-2,6-diaminoheptanedioate. N6-Acetyl-LL-2,6-diaminoheptanedioate + 2-Oxoglutarate <=> N-Acetyl-L-2-amino-6-oxopimelate + L-Glutamate (R04467, EC 2.6.1.-). Catalysed by aminotransferase: BEH_05085.
Step 7: N6-Acetyl-LL-2,6-diaminoheptanedioate <=> LL-2,6-Diaminoheptanedioate. N6-Acetyl-LL-2,6-diaminoheptanedioate + H2O <=> Acetate + LL-2,6-Diaminoheptanedioate (R02733, EC 3.5.1.47). Catalysed by N-acetyldiaminopimelate deacetylase: BEH_05175.
Step 8: LL-2,6-Diaminoheptanedioate <=> meso-2,6-Diaminoheptanedioate (R02735, EC 5.1.1.7). Catalysed by diaminopimelate epimerase: BEH_22235.
Step 9: meso-2,6-Diaminoheptanedioate => L-Lysine. meso-2,6-Diaminoheptanedioate <=> L-Lysine + CO2 (R00451, EC 4.1.1.20). Catalysed by diaminopimelate decarboxylase: BEH_19150.

Lysine biosynthesis, succinyl-DAP pathway, aspartate => lysine (module M00016, partly present):
Step 1: L-Aspartate => 4-Phospho-L-aspartate. Reaction R00480 (BEH_16255, BEH_17935, BEH_20960), as in step 1 of module M00525.
Step 2: 4-Phospho-L-aspartate => L-Aspartate 4-semialdehyde. Reaction R02291 (BEH_17940), as in step 2 of module M00525.
Step 3: L-Aspartate 4-semialdehyde => (2S,4S)-4-Hydroxy-2,3,4,5-tetrahydrodipicolinate. Reaction R10147 (BEH_08260, BEH_12005, BEH_12555, BEH_14065, BEH_17930, BEH_24735), as in step 3 of module M00525.
Step 4: (2S,4S)-4-Hydroxy-2,3,4,5-tetrahydrodipicolinate => 2,3,4,5-Tetrahydrodipicolinate. Reaction R04198 (BEH_05410), as in step 4 of module M00525. Alternatively: Reaction R04199 (BEH_05410), as in step 4 of module M00525.
Step 5: 2,3,4,5-Tetrahydrodipicolinate => N-Succinyl-2-L-amino-6-oxoheptanedioate. Reaction R04365. No gene is listed for this step.
Step 6: N-Succinyl-2-L-amino-6-oxoheptanedioate <=> N-Succinyl-LL-2,6-diaminoheptanedioate. N-Succinyl-LL-2,6-diaminoheptanedioate + 2-Oxoglutarate <=> N-Succinyl-2-L-amino-6-oxoheptanedioate + L-Glutamate (R04475, EC 2.6.1.17). Catalysed by acetylornithine/N-succinyldiaminopimelate aminotransferase: BEH_03725, BEH_12460.
Step 7: N-Succinyl-LL-2,6-diaminoheptanedioate => LL-2,6-Diaminoheptanedioate. N-Succinyl-LL-2,6-diaminoheptanedioate + H2O <=> Succinate + LL-2,6-Diaminoheptanedioate (R02734, EC 3.5.1.18). Catalysed by succinyl-diaminopimelate desuccinylase: BEH_21485.
Step 8: LL-2,6-Diaminoheptanedioate <=> meso-2,6-Diaminoheptanedioate. Reaction R02735 (BEH_22235), as in step 8 of module M00525.
Step 9: meso-2,6-Diaminoheptanedioate => L-Lysine. Reaction R00451 (BEH_19150), as in step 9 of module M00525.

Further reactions:
- meso-2,6-Diaminoheptanedioate => UDP-N-acetylmuramoyl-L-alanyl-gamma-D-glutamyl-meso-2,6-diaminopimelate. ATP + UDP-N-acetylmuramoyl-L-alanyl-D-glutamate + meso-2,6-Diaminoheptanedioate <=> ADP + Orthophosphate + UDP-N-acetylmuramoyl-L-alanyl-gamma-D-glutamyl-meso-2,6-diaminopimelate (R02788, EC 6.3.2.13). Catalysed by UDP-N-acetylmuramoyl-L-alanyl-D-glutamate--2,6-diaminopimelate ligase: BEH_18645, BEH_22580.
- UDP-N-acetylmuramoyl-L-alanyl-gamma-D-glutamyl-meso-2,6-diaminopimelate => UDP-N-acetylmuramoyl-L-alanyl-D-glutamyl-6-carboxy-L-lysyl-D-alanyl-D-alanine. ATP + UDP-N-acetylmuramoyl-L-alanyl-gamma-D-glutamyl-meso-2,6-diaminopimelate + D-Alanyl-D-alanine <=> ADP + Orthophosphate + UDP-N-acetylmuramoyl-L-alanyl-D-glutamyl-6-carboxy-L-lysyl-D-alanyl-D-alanine (R04617, EC 6.3.2.10). Catalysed by UDP-N-acetylmuramoyl-tripeptide--D-alanyl-D-alanine ligase: BEH_01375.
- L-Homoserine <=> L-Aspartate 4-semialdehyde. L-Homoserine + NAD+ <=> L-Aspartate 4-semialdehyde + NADH + H+ (R01773, EC 1.1.1.3). Catalysed by homoserine dehydrogenase: BEH_22270.
- L-Homoserine <=> L-Aspartate 4-semialdehyde. L-Homoserine + NADP+ <=> L-Aspartate 4-semialdehyde + NADPH + H+ (R01775, EC 1.1.1.3). Catalysed by homoserine dehydrogenase: BEH_22270.

Modules complete in this genome:
- Lysine biosynthesis, acetyl-DAP pathway, aspartate => lysine (M00525)
